Protein homeostasis > proteolysis > metallopeptidase activities > aminopeptidase activities > M17-class leucyl aminopeptidase (LAP)
Glycine max, MapMan bin assignment (PLAZA 5.0)

Identifier: 19.4.5.6.3
Parent bin: Protein homeostasis > proteolysis > metallopeptidase activities > aminopeptidase activities

Genes assigned to this bin (4):
LOC100808230, LOC102659388, LOC100797187, LOC100787686
